Organism: Vibrio fortis. Proteins placed by automatic annotation (unreviewed entries).

Sub-pathway: D-glyceraldehyde 3-phosphate and acetaldehyde from 2-deoxy-alpha-D-ribose 1-phosphate
Step 2 of 2: deoxyribose-phosphate aldolase (EC 4.1.2.4). Genes: deoC (VFDL14_16285, A0A066UV94)
  2-deoxy-D-ribose 5-phosphate = D-glyceraldehyde 3-phosphate + acetaldehyde [RHEA:12821]

Pathway: 2-deoxy-D-ribose 1-phosphate degradation (carbohydrate degradation) in Vibrio fortis.
